Glycerolipid metabolism - Chenopodium quinoa (quinoa)
KEGG pathway cqi00561
Organism: Chenopodium quinoa (quinoa) (Eukaryotes > Plants > Eudicots > Goosefoot family)
Projected from a reference pathway through KEGG orthologs, so not all of it need apply to this organism.
Only part of this genome's gene assignments is listed here.
Class: Metabolism > Lipid metabolism

## Triacylglycerol biosynthesis (module M00089, complete in this genome)
Step 1: sn-Glycerol 3-phosphate => 1-Acyl-sn-glycerol 3-phosphate. sn-Glycerol 3-phosphate + Acyl-CoA <=> 1-Acyl-sn-glycerol 3-phosphate + CoA (R00851, EC 2.3.1.15). Catalysed by glycerol-3-phosphate O-acyltransferase 3/4: 110738499, 110740105; glycerol-3-phosphate acyltransferase: 110691783, 110701190, 110714494, 110730860.
Step 2: 1-Acyl-sn-glycerol 3-phosphate => Phosphatidate. Phosphatidate + CoA <=> 1-Acyl-sn-glycerol 3-phosphate + Acyl-CoA (R02241, EC 2.3.1.51). Catalysed by 1-acyl-sn-glycerol-3-phosphate acyltransferase: 110689319; lysocardiolipin and lysophospholipid acyltransferase: 110686394, 110698499, 110711231; lysophospholipid acyltransferase: 110697108, 110729707; TAG lipase / steryl ester hydrolase / phospholipase A2 / LPA acyltransferase: 110707389, 110710668.
Step 3: Phosphatidate => 1,2-Diacyl-sn-glycerol. Phosphatidate + H2O <=> 1,2-Diacyl-sn-glycerol + Orthophosphate (R02239, EC 3.1.3.4). Catalysed by phosphatidate phosphatase LPIN: 110696555, 110711432, 110715232; diacylglycerol diphosphate phosphatase / phosphatidate phosphatase: 110694214, 110694216.
Step 4: 1,2-Diacyl-sn-glycerol => Triacylglycerol. Triacylglycerol + CoA <=> 1,2-Diacyl-sn-glycerol + Acyl-CoA (R02251, EC 2.3.1.20). Catalysed by diacylglycerol O-acyltransferase 1: 110712895.

## Acylglycerol degradation (module M00098, complete in this genome)
Step 1: Triacylglycerol => 1,2-Diacyl-sn-glycerol. Triacylglycerol + H2O <=> 1,2-Diacyl-sn-glycerol + Fatty acid (R02250, EC 3.1.1.3). Catalysed by TAG lipase / steryl ester hydrolase / phospholipase A2 / LPA acyltransferase: 110707389, 110710668.
Step 2: 1,2-Diacyl-sn-glycerol => 1-Acylglycerol. 1,2-Diacyl-sn-glycerol + H2O <=> 1-Acylglycerol + Fatty acid (R02687, EC 3.1.1.3). Catalysed by TAG lipase / steryl ester hydrolase / phospholipase A2 / LPA acyltransferase: 110707389, 110710668.
Step 3: 1-Acylglycerol => Glycerol. 1-Acylglycerol + H2O <=> Glycerol + Fatty acid (R01351, EC 3.1.1.23). Catalysed by acylglycerol lipase: 110692414, 110693566, 110713158.

## Sulfoquinovosyldiacylglycerol (SQDG) biosynthesis, glucose-1P => SQDG (module M01048, partly present)
Step 1: D-Glucose 1-phosphate => UDP-glucose. Reaction R00289.
Step 2: UDP-glucose => UDP-6-sulfoquinovose. UDP-glucose + Sulfite <=> UDP-6-sulfoquinovose + H2O (R05775, EC 3.13.1.1). Catalysed by UDP-sulfoquinovose synthase: 110696977, 110728373.
Step 3: UDP-6-sulfoquinovose + 1,2-Diacyl-sn-glycerol => Sulfoquinovosyldiacylglycerol. UDP-6-sulfoquinovose + 1,2-Diacyl-sn-glycerol <=> Sulfoquinovosyldiacylglycerol + UDP (R06867). Catalysed by sulfoquinovosyltransferase: 110710130.

## Further reactions
sn-Glycerol 3-phosphate => Glycerol. sn-Glycerol 3-phosphate + H2O <=> Glycerol + Orthophosphate (R00841, EC 3.1.3.21). Catalysed by (DL)-glycerol-3-phosphatase: 110718275, 110738741.
1,2-Diacyl-sn-glycerol => Phosphatidate. ATP + 1,2-Diacyl-sn-glycerol <=> ADP + Phosphatidate (R02240, EC 2.7.1.107). Catalysed by diacylglycerol kinase (ATP): 110700675, 110704827, 110726366.
Digalactosyl-diacylglycerol => 1,2-Diacyl-3-beta-D-galactosyl-sn-glycerol. Digalactosyl-diacylglycerol + H2O <=> 1,2-Diacyl-3-beta-D-galactosyl-sn-glycerol + D-Galactose (R04470, EC 3.2.1.22). Catalysed by alpha-galactosidase: 110702784, 110716274, 110730743.
1,2-Diacyl-sn-glycerol => Triacylglycerol. Phospholipid + 1,2-Diacyl-sn-glycerol <=> Lysophospholipid + Triacylglycerol (R05333, EC 2.3.1.158). Catalysed by phospholipid:diacylglycerol acyltransferase: 110683011.
D-Glyceraldehyde <=> D-Glycerate. D-Glyceraldehyde + NAD+ + H2O <=> D-Glycerate + NADH + H+ (R01752, EC 1.2.1.3). Catalysed by aldehyde dehydrogenase (NAD+): 110685874, 110685890, 110686663, 110694133, 110694134, 110694135, 110696021, 110696022, 110700413, 110701311, 110708489, 110709762, 110724605, 110736643; aldehyde dehydrogenase family 7 member A1: 110684394, 110688075.
D-Glycerate => 3-Phospho-D-glycerate. ATP + D-Glycerate <=> ADP + 3-Phospho-D-glycerate (R01514, EC 2.7.1.31). Catalysed by D-glycerate 3-kinase: 110691682, 110698725, 110703313.
Glycerol <=> D-Glyceraldehyde. Glycerol + NADP+ <=> D-Glyceraldehyde + NADPH + H+ (R01041, EC 1.1.1.2). Catalysed by alcohol dehydrogenase (NADP+): 110698203, 110735383.

## Modules complete in this genome
Acylglycerol degradation (M00098)
Triacylglycerol biosynthesis (M00089)
